EMBL GEMs Mycobacterium palustre DSM 44572: Lysine metabolism
Organism: Mycobacterium palustre DSM 44572
6 reactions and 4 genes.
The model file names no subsystems; reactions are grouped by the subsystem or pathway that their identifiers have in BiGG, VMH, KEGG or MetaCyc, so a group may be only a fragment of its pathway.

reaction | equation | compartment | EC | gene rule | PMID
LYSMO: Lysine oxygenase | L-Lysine + O2 -> CO2 + H+ + H2O + 5-Aminopentanamide | cytosol | 1.13.12.2 | - | -
APENTAMAH | H2O + 5-Aminopentanamide -> 5-Aminopentanoate + Ammonia | cytosol | 3.5.1.30 | WP_085076914.1 | -
APTNAT: 5-aminopentanoate:2-oxoglutarate aminotransferase | 2-Oxoglutarate + 5-Aminopentanoate <-> L-Glutamate + 5-Oxopentanoate | cytosol | 2.6.1.48 | - | -
OXPTNDH: Glutarate-semialdehyde:NAD+ oxidoreductase | H2O + NAD+ + 5-Oxopentanoate -> 2 H+ + NADH + Glutarate | cytosol | 1.2.1.20 | WP_085077806.1 or WP_085079107.1 | -
GLCOAS: Glutaryl-CoA synthetase | ATP + CoA + Glutarate -> ADP + Phosphate + Glutaryl-CoA | cytosol | 6.2.1.6 | - | -
GLUTCOADHc: Glutaryl-CoA dehydrogenase (citosol) | FAD + H+ + Glutaryl-CoA -> Crotonoyl-CoA + CO2 + FADH2 | cytosol | 1.3.99.7 | WP_085078811.1 | -

Genes: WP_085076914.1, WP_085078811.1, WP_085077806.1, WP_085079107.1